Protein modification > protein folding > protein folding catalyst (FKBP)
Trifolium pratense, MapMan bin assignment (PLAZA 5.0)

Identifier: 18.13.2
Parent bin: Protein modification > protein folding

Genes assigned to this bin (27):
- TPR.G9727
- TPR.G35776
- TPR.G29152
- TPR.G38162
- TPR.G3468
- TPR.G9488
- TPR.G16436
- TPR.G13111
- TPR.G30176
- TPR.G38002
- TPR.G27078
- TPR.G34240
- TPR.G11848
- TPR.G4655
- TPR.G17889
- TPR.G2567
- TPR.G16728
- TPR.G23183
- TPR.G1413
- TPR.G16458
- TPR.G26650
- TPR.G17936
- TPR.G33136
- TPR.G27395
- TPR.G2221
- TPR.G5680
- TPR.G34167
